MapMan bin: Photosynthesis > photophosphorylation > chlororespiration > NADH dehydrogenase-like (NDH) complex > subcomplex B > component PnsB2/NDF2
Species: Aegilops tauschii
Database: MapMan bin assignment (PLAZA 5.0)
Identifier: 1.1.8.1.3.2
Parent bin: Photosynthesis > photophosphorylation > chlororespiration > NADH dehydrogenase-like (NDH) complex > subcomplex B

Genes assigned to this bin (1):
- AET4Gv20670200
